L-isoleucine biosynthesis in Pedobacter insulae

Class: Amino-acid biosynthesis. Proteins placed by automatic annotation (unreviewed entries).

Sub-pathway: 2-oxobutanoate from L-threonine
Step 1 of 1: threonine ammonia-lyase (EC 4.3.1.19). Genes: ilvA (SAMN04489864_103323, A0A1I2VX57)
  L-threonine = 2-oxobutanoate + NH4(+) [RHEA:22108]

Sub-pathway: L-isoleucine from 2-oxobutanoate
Step 1 of 4: acetolactate synthase (EC 2.2.1.6). Genes: SAMN04489864_103314 (A0A1I2W084), SAMN04489864_103313 (A0A1I2W1Q2)
  2 pyruvate + H(+) = (2S)-2-acetolactate + CO2 [RHEA:25249]
Step 2 of 4: ketol-acid reductoisomerase (NADP(+)) (EC 1.1.1.86); ketol-acid reductoisomerase [NAD(P)(+)] (EC 1.1.1.383). Genes: ilvC (SAMN04489864_103315, A0A1I2VWS3)
  (2R)-2,3-dihydroxy-3-methylbutanoate + NADP(+) = (2S)-2-acetolactate + NADPH + H(+) [RHEA:22068]
  (2R,3R)-2,3-dihydroxy-3-methylpentanoate + NADP(+) = (S)-2-ethyl-2-hydroxy-3-oxobutanoate + NADPH + H(+) [RHEA:13493]
Step 3 of 4: dihydroxy-acid dehydratase (EC 4.2.1.9). Genes: ilvD (SAMN04489864_103312, A0A1I2VW79)
  (2R,3R)-2,3-dihydroxy-3-methylpentanoate = (S)-3-methyl-2-oxopentanoate + H2O [RHEA:27694]
  (2R)-2,3-dihydroxy-3-methylbutanoate = 3-methyl-2-oxobutanoate + H2O [RHEA:24809]
Step 4 of 4: branched-chain-amino-acid transaminase (EC 2.6.1.42). Genes: SAMN04489864_101253 (A0A1I2T8T2), ilvE (SAMN04489864_103311, A0A1I2W037)
  L-isoleucine + 2-oxoglutarate = (S)-3-methyl-2-oxopentanoate + L-glutamate [RHEA:24801]
  L-valine + 2-oxoglutarate = 3-methyl-2-oxobutanoate + L-glutamate [RHEA:24813]
  L-leucine + 2-oxoglutarate = 4-methyl-2-oxopentanoate + L-glutamate [RHEA:18321]
